Tryptophan metabolism - Pradoshia sp. D12
KEGG pathway prd00380
Organism: Pradoshia sp. D12 (Prokaryotes > Bacteria > Bacilli > Pradoshia)
Genes are placed on KEGG's reference pathway by orthology. The organism may not use every step.
Class: Metabolism > Amino acid metabolism

Reactions:
* L-Formylkynurenine => L-Kynurenine. L-Formylkynurenine + H2O <=> Formate + L-Kynurenine (R01959, EC 3.5.1.9). Catalysed by arylformamidase: F7984_12820.
* 3-Hydroxyanthranilate => Cinnavalininate. 2 3-Hydroxyanthranilate + 4 Oxygen <=> Cinnavalininate + 2 Superoxide + 2 Hydrogen peroxide + 2 H+ (R02670, EC 1.11.1.6). Catalysed by catalase: F7984_05285, F7984_07910, F7984_08235.
* Indole-3-acetaldehyde => Indole-3-acetate. Indole-3-acetaldehyde + NAD+ + H2O <=> Indole-3-acetate + NADH + H+ (R02678, EC 1.2.1.3). Catalysed by aldehyde dehydrogenase (NAD+): F7984_07745, F7984_10235.
* (Indol-3-yl)acetamide => Indole-3-acetate. (Indol-3-yl)acetamide + H2O <=> Indole-3-acetate + Ammonia (R03096, EC 3.5.1.4). Catalysed by amidase: F7984_08040.
* Formylanthranilate => Anthranilate. Formylanthranilate + H2O <=> Formate + Anthranilate (R00988, EC 3.5.1.9). Catalysed by arylformamidase: F7984_12820.
* 2-Oxoadipate => Glutaryl-CoA. 2-Oxoadipate + CoA + NAD+ <=> Glutaryl-CoA + CO2 + NADH + H+ (R01933, EC 1.2.1.-). Catalysed by dihydrolipoyl dehydrogenase: lpdA (F7984_06085), lpdA (F7984_13170); 2-oxoglutarate dehydrogenase E2 component (dihydrolipoamide succinyltransferase): odhB (F7984_10665).
* Acetoacetyl-CoA => Acetyl-CoA. 2 Acetyl-CoA <=> CoA + Acetoacetyl-CoA (R00238, EC 2.3.1.9). Catalysed by acetyl-CoA C-acetyltransferase: F7984_10180, F7984_18195.
* 5-Hydroxy-N-formylkynurenine => 5-Hydroxykynurenine. 5-Hydroxy-N-formylkynurenine + H2O <=> 5-Hydroxykynurenine + Formate (R04911, EC 3.5.1.9). Catalysed by arylformamidase: F7984_12820.
* 5-Hydroxyindoleacetaldehyde => 5-Hydroxyindoleacetate. 5-Hydroxyindoleacetaldehyde + NAD+ + H2O <=> 5-Hydroxyindoleacetate + H+ + NADH (R04903, EC 1.2.1.3). Catalysed by aldehyde dehydrogenase (NAD+): F7984_07745, F7984_10235.
